Vitamin B6 metabolism in Hafnia alvei BIDMC 31
Subsystem of AGORA2 Hafnia alvei BIDMC 31, a genome-scale metabolic model of Hafnia alvei BIDMC 31, version 2.01. It holds 12 reactions and 13 genes.
Reactions are grouped by the subsystem they have in other AGORA2 strains.

reaction | equation | compartment | EC | gene rule | PMID
Erythrose 4-phosphate dehydrogenase | D-Erythrose 4-phosphate + H2O + NAD+ <-> 4-Phospho-D-erythronate + 2 H+ + NADH | cytoplasm | 1.2.1.72 | g.209992.CDS.1712 or g.209992.CDS.1486 or g.209992.CDS.3144 | -
Erythronate 4-phosphate (4per) dehydrogenase | 4-Phospho-D-erythronate + NAD+ <-> H+ + NADH + 2-Oxo-3-hydroxy-4-phosphobutanoate | cytoplasm | 1.1.1.290 | g.209992.CDS.2931 | -
O-Phospho-4-hydroxy-L-threonine:2-oxoglutarate aminotransferase | L-glutamate + 2-Oxo-3-hydroxy-4-phosphobutanoate <-> 2-Oxoglutarate + O-Phospho-4-hydroxy-L-threonine | cytoplasm | 2.6.1.52 | g.209992.CDS.1469 | -
4-Hydroxy-L-threonine synthase | H2O + O-Phospho-4-hydroxy-L-threonine -> 4-Hydroxy-L-threonine + phosphate | cytoplasm | 4.2.3.1 | g.209992.CDS.91 | -
NAD-dependent threonine 4-phosphate dehydrogenase | NAD+ + O-Phospho-4-hydroxy-L-threonine <-> 2-Amino-3-oxo-4-phosphonooxybutyrate + H+ + NADH | cytoplasm | 1.1.1.262 | g.209992.CDS.307 or g.209992.CDS.1397 or g.209992.CDS.1397 or g.209992.CDS.307 | -
4-hydroxythreonine-4-phosphate dehydrogenase | 2-Amino-3-oxo-4-phosphonooxybutyrate + H+ -> 3-Amino-2-oxopropyl phosphate + CO2 | cytoplasm | 1.1.1.262 | g.209992.CDS.1397 or g.209992.CDS.307 | -
pyridoxine 5-phosphate synthase | 3-Amino-2-oxopropyl phosphate + 1-deoxy-D-xylulose 5-phosphate -> 2 H2O + H+ + Pyridoxine 5-phosphate + phosphate | cytoplasm | 2.6.99.2 | g.209992.CDS.3358 | -
Pyridoxine 5-Phosphate Oxidase | O2 + Pyridoxine 5-phosphate -> Hydrogen peroxide + Pyridoxal 5-phosphate | cytoplasm | 1.4.3.5 | g.209992.CDS.2356 | -
Pyridoxamine Kinase | ATP + Pyridoxamine -> ADP + H+ + Pyridoxamine 5-phosphate | cytoplasm | 2.7.1.35 | g.209992.CDS.2607 or g.209992.CDS.2347 or g.209992.CDS.747 | -
Pyridoxamine 5-Phosphate Oxidase | H2O + O2 + Pyridoxamine 5-phosphate -> Hydrogen peroxide + Ammonium + Pyridoxal 5-phosphate | cytoplasm | 1.4.3.5 | g.209992.CDS.2356 | -
Pyridoxal Kinase | ATP + Pyridoxal -> ADP + H+ + Pyridoxal 5-phosphate | cytoplasm | 2.7.1.35 | g.209992.CDS.2607 or g.209992.CDS.2347 or g.209992.CDS.747 | -
Pyridoxine Kinase | ATP + Pyridoxine -> ADP + H+ + Pyridoxine 5-phosphate | cytoplasm | 2.7.1.35 | g.209992.CDS.2607 or g.209992.CDS.2347 or g.209992.CDS.747 | -